Organism: Zea mays
Source: MapMan bin assignment (MapMan store resource 537)

Genes assigned to this bin (1):
- LOC542164 (elongated mesocotyl 1)

MapMan bin: Coenzyme metabolism > tetrapyrrole biosynthesis > heme biosynthesis and modification > phytochromobilin synthase
Identifier: 7.12.5.3
Parent bin: Coenzyme metabolism > tetrapyrrole biosynthesis > heme biosynthesis and modification
